Cytoskeleton organisation > microfilament network > actin-membrane compartment interaction
Musa acuminata, MapMan bin assignment (PLAZA 5.0)

Identifier: 20.2.5
Parent bin: Cytoskeleton organisation > microfilament network
Child terms with annotated genes: Cytoskeleton organisation > microfilament network > actin-membrane compartment interaction > NET-type actin-membrane nexus protein families (18)

Cytoskeleton organisation > microfilament network > actin-membrane compartment interaction > NET-type actin-membrane nexus protein families (18):
Ma10_g22830, Ma00_g02760, Ma08_g21790, Ma04_g24450, Ma10_g01220, Ma06_g25760, Ma07_g15290, Ma08_g22750, Ma04_g07640, Ma03_g09560, Ma09_g26090, Ma05_g07010, Ma10_g13530, Ma05_g08090, Ma11_g05560, Ma04_g27820, Ma10_g09630, Ma07_g27270
